A KEGG organism pathway
Organism: Paucilactobacillus nenjiangensis (Prokaryotes > Bacteria > Bacilli > Paucilactobacillus)
The steps and any description are KEGG's general ones. This genome's genes are matched to them by orthology.

Reactions:
  L-Alanine <=> D-Alanine (R00401, EC 5.1.1.1). Catalysed by alanine racemase: F0161_09715.
  D-Alanine => D-Alanyl-D-alanine. ATP + 2 D-Alanine <=> ADP + Orthophosphate + D-Alanyl-D-alanine (R01150, EC 6.3.2.4). Catalysed by D-alanine-D-alanine ligase: F0161_08420.
  D-Alanine => O-D-Alanyl-poly(ribitol phosphate). ATP + D-Alanine + Poly(ribitol phosphate) <=> AMP + Diphosphate + O-D-Alanyl-poly(ribitol phosphate) (R02718, EC 6.1.1.13). Catalysed by D-alanine--poly(phosphoribitol) ligase subunit 1: dltA (F0161_04895); D-alanine--poly(phosphoribitol) ligase subunit 2: dltC (F0161_04905).
  L-Aspartate <=> D-Aspartate (R00491, EC 5.1.1.13). Catalysed by aspartate racemase: F0161_10995.
  D-Glutamine => D-Glutamate. D-Glutamine + H2O <=> D-Glutamate + Ammonia (R01579, EC 3.5.1.2). Catalysed by phosphoribosylformylglycinamidine synthase subunit PurQ / glutaminase: purQ (F0161_02225).
  D-Glutamate => UDP-N-acetylmuramoyl-L-alanyl-D-glutamate. ATP + UDP-N-acetylmuramoyl-L-alanine + D-Glutamate <=> ADP + Orthophosphate + UDP-N-acetylmuramoyl-L-alanyl-D-glutamate (R02783, EC 6.3.2.9). Catalysed by UDP-N-acetylmuramoylalanine--D-glutamate ligase: F0161_07735.
  L-Glutamate <=> D-Glutamate (R00260, EC 5.1.1.3). Catalysed by glutamate racemase: F0161_08150.
  D-Serine <=> Pyruvate. D-Serine <=> Pyruvate + Ammonia (R00221, EC 4.3.1.18). Catalysed by D-serine dehydratase: F0161_10510.
  LL-2,6-Diaminoheptanedioate <=> meso-2,6-Diaminoheptanedioate (R02735, EC 5.1.1.7). Catalysed by diaminopimelate epimerase: F0161_07665.
  meso-2,6-Diaminoheptanedioate => L-Lysine. meso-2,6-Diaminoheptanedioate <=> L-Lysine + CO2 (R00451, EC 4.1.1.20). Catalysed by diaminopimelate decarboxylase: lysA (F0161_05615).

The pathway described above: D-Amino acid metabolism - Paucilactobacillus nenjiangensis
KEGG pathway lnn00470
Class: Metabolism > Metabolism of other amino acids
